Path2Models BMID000000141715: Ascorbate and aldarate metabolism
Organism: Caldicellulosiruptor owensensis (strain ATCC 700167 / DSM 13100 / OL)
2 reactions and 4 genes.
The model assigns no subsystems; reactions are grouped by the KEGG pathway of their KEGG reaction, so a group may be only a fragment of its pathway. Arrows are two-way because the pipeline did not curate directions.

reaction | equation | compartment | EC | gene rule | PMID
L-ribulose-5-phosphate 4-epimerase | D-xylulose 5-phosphate(2-) <=> L-ribulose 5-phosphate(2-) | intracellular | 5.1.3.4 | Calow_1909 or MetaCyc_GHVV_1956_MONOMER | -
UDP-glucose:NAD+ 6-oxidoreductase | H2O + UDP-D-glucose(2-) + 2 NAD(+) <=> 3 H(+) + 2 NADH(2-) + UDP-alpha-D-glucuronate(3-) | intracellular | 1.1.1.22 | MetaCyc_GHVV_1047_MONOMER or MetaCyc_GHVV_1599_MONOMER | -

Genes: Calow_1909, MetaCyc_GHVV_1956_MONOMER, MetaCyc_GHVV_1047_MONOMER, MetaCyc_GHVV_1599_MONOMER